Integrated stress response (ISR) signaling pathway - Desulfotalea psychrophila
KEGG pathway dps04156
Organism: Desulfotalea psychrophila (Prokaryotes > Bacteria > Thermodesulfobacteriota > Desulfotalea)
The steps and any description are KEGG's general ones. This genome's genes are matched to them by orthology.
Class: Cellular Processes > Cell growth and death

[Genes]
DP0276: related to heat shock protein Hsp90 [K04079]
tRNA-Met (tRNA-Met-1): tRNA-Met [K14230]
tRNA-Met (tRNA-Met-2): tRNA-Met [K14230]
tRNA-Met (tRNA-Met-3): tRNA-Met [K14230]
tRNA-Met (tRNA-Met-4): tRNA-Met [K14230]
tRNA-Met (tRNA-Met-5): tRNA-Met [K14230]
DP1643: probable chaperone DnaK [K04043]
DP0190: probable chaperonin GroEL [K04077; EC 5.6.1.7]
